Organism: Haloarcula limicola. Proteins placed by automatic annotation (unreviewed entries).

Sub-pathway: 5-phospho-alpha-D-ribose 1-diphosphate from D-ribose 5-phosphate (route I)
Step 1 of 1: ribose-phosphate diphosphokinase (EC 2.7.6.1). Genes: prs (KTS45_15950, A0A8J7Y7I8)
  D-ribose 5-phosphate + ATP = 5-phospho-alpha-D-ribose 1-diphosphate + AMP + H(+) [RHEA:15609]

Pathway: 5-phospho-alpha-D-ribose 1-diphosphate biosynthesis (metabolic intermediate biosynthesis) in Haloarcula limicola.
